Gkn1
Organism: Rattus norvegicus (translated from human by orthology)
Evidence: text mining, prediction, high-throughput screens or automatic expansion of pathway diagrams; not curated as such by hand
Identifier: F7ETE6

Text-mined or predicted regulation:
Transcription factors without a cited paper, each regulates transcription of Gkn1: Mitf, Runx1 [PAZAR, DoRothEA confidence D]